# One carbon pool by folate - Methylobacterium phyllosphaerae
KEGG pathway mphy00670
Organism: Methylobacterium phyllosphaerae (Prokaryotes > Bacteria > Alphaproteobacteria > Methylobacterium)
The steps and any description are KEGG's general ones. This genome's genes are matched to them by orthology.
Class: Metabolism > Metabolism of cofactors and vitamins

C1-unit interconversion, prokaryotes (module M00140, complete in this genome):
(1) Tetrahydrofolate <=> 5,10-Methylenetetrahydrofolate. 5,10-Methylenetetrahydrofolate + Glycine + H2O <=> Tetrahydrofolate + L-Serine (R00945, EC 2.1.2.1). Catalysed by glycine hydroxymethyltransferase: MCBMB27_03437.
(2) 5,10-Methylenetetrahydrofolate <=> 5,10-Methenyltetrahydrofolate. 5,10-Methylenetetrahydrofolate + NADP+ <=> 5,10-Methenyltetrahydrofolate + NADPH (R01220, EC 1.5.1.5). Catalysed by methylenetetrahydrofolate/methylenetetrahydromethanopterin dehydrogenase (NADP+): MCBMB27_03150.
(3) 5,10-Methenyltetrahydrofolate <=> 10-Formyltetrahydrofolate. 5,10-Methenyltetrahydrofolate + H2O <=> 10-Formyltetrahydrofolate + H+ (R01655, EC 3.5.4.9). Catalysed by methenyltetrahydrofolate cyclohydrolase: MCBMB27_03149.
(4) 10-Formyltetrahydrofolate <=> Tetrahydrofolate. Tetrahydrofolate + Formate + ATP <=> ADP + Orthophosphate + 10-Formyltetrahydrofolate (R00943, EC 6.3.4.3). Catalysed by formate--tetrahydrofolate ligase: MCBMB27_03632.

Methionine degradation (module M00035, partly present):
(1) L-Methionine => S-Adenosyl-L-methionine. Orthophosphate + Diphosphate + S-Adenosyl-L-methionine <=> ATP + L-Methionine + H2O (R00177, EC 2.5.1.6). Catalysed by S-adenosylmethionine synthetase: MCBMB27_04001.
(2) S-Adenosyl-L-methionine => S-Adenosyl-L-homocysteine. Reaction R04858. No gene is listed for this step.
(3) S-Adenosyl-L-homocysteine => L-Homocysteine. S-Adenosyl-L-homocysteine + H2O <=> Adenosine + L-Homocysteine (R00192, EC 3.13.2.1). Catalysed by adenosylhomocysteinase: MCBMB27_00334.
(4) L-Serine + L-Homocysteine => L-Cystathionine. Reaction R01290. No gene is listed for this step.

Further reactions:
5-Methyltetrahydrofolate <=> Tetrahydrofolate. 5-Methyltetrahydrofolate + L-Homocysteine <=> Tetrahydrofolate + L-Methionine (R00946, EC 2.1.1.13). Catalysed by 5-methyltetrahydrofolate--homocysteine methyltransferase: MCBMB27_01726.
5,10-Methylenetetrahydrofolate <=> Dihydrofolate. dUMP + 5,10-Methylenetetrahydrofolate <=> Dihydrofolate + dTMP (R02101, EC 2.1.1.45). Catalysed by thymidylate synthase: MCBMB27_04030.
Dihydrofolate <=> Tetrahydrofolate. Tetrahydrofolate + NAD+ <=> Dihydrofolate + NADH + H+ (R00936, EC 1.5.1.3). Catalysed by dihydrofolate reductase: MCBMB27_04031.
Dihydrofolate <=> Tetrahydrofolate. Tetrahydrofolate + NADP+ <=> Dihydrofolate + NADPH + H+ (R00939, EC 1.5.1.3). Catalysed by dihydrofolate reductase: MCBMB27_04031.
5,10-Methylenetetrahydrofolate => 5-Methyltetrahydrofolate. 5-Methyltetrahydrofolate + NAD+ <=> 5,10-Methylenetetrahydrofolate + NADH + H+ (R07168, EC 1.5.1.54). Catalysed by methylenetetrahydrofolate reductase (NADH): MCBMB27_01727.
Folinic acid => 5,10-Methenyltetrahydrofolate. ATP + Folinic acid + H+ <=> ADP + Orthophosphate + 5,10-Methenyltetrahydrofolate (R02301, EC 6.3.3.2). Catalysed by 5-formyltetrahydrofolate cyclo-ligase: MCBMB27_04660.
5,10-Methenyltetrahydrofolate => Tetrahydrofolate. 5'-Phosphoribosylglycinamide + 5,10-Methenyltetrahydrofolate + H2O <=> 5'-Phosphoribosyl-N-formylglycinamide + Tetrahydrofolate (R04326, EC 2.1.2.2). Catalysed by phosphoribosylglycinamide formyltransferase 1: MCBMB27_05671.
10-Formyltetrahydrofolate <=> Tetrahydrofolate. 10-Formyltetrahydrofolate + 5'-Phosphoribosylglycinamide <=> Tetrahydrofolate + 5'-Phosphoribosyl-N-formylglycinamide (R04325, EC 2.1.2.2). Catalysed by phosphoribosylglycinamide formyltransferase 1: MCBMB27_05671.
10-Formyltetrahydrofolate <=> Tetrahydrofolate. 10-Formyltetrahydrofolate + 1-(5'-Phosphoribosyl)-5-amino-4-imidazolecarboxamide <=> Tetrahydrofolate + 1-(5'-Phosphoribosyl)-5-formamido-4-imidazolecarboxamide (R04560, EC 2.1.2.3). Catalysed by phosphoribosylaminoimidazolecarboxamide formyltransferase / IMP cyclohydrolase: MCBMB27_04890.
Folate => Tetrahydrofolate. Tetrahydrofolate + 2 NAD+ <=> Folate + 2 NADH + 2 H+ (R00937, EC 1.5.1.3). Catalysed by dihydrofolate reductase: MCBMB27_04031.
Folate => Tetrahydrofolate. Tetrahydrofolate + 2 NADP+ <=> Folate + 2 NADPH + 2 H+ (R00940, EC 1.5.1.3). Catalysed by dihydrofolate reductase: MCBMB27_04031.
Folate <=> Dihydrofolate. Dihydrofolate + NAD+ <=> Folate + NADH + H+ (R02235, EC 1.5.1.3). Catalysed by dihydrofolate reductase: MCBMB27_04031.
Folate <=> Dihydrofolate. Dihydrofolate + NADP+ <=> Folate + NADPH + H+ (R02236, EC 1.5.1.3). Catalysed by dihydrofolate reductase: MCBMB27_04031.

Other genes on the map:
MCBMB27_00521: dihydrolipoyl dehydrogenase 3 [K00382; EC 1.8.1.4]
MCBMB27_00588: dihydrolipoyl dehydrogenase [K00382; EC 1.8.1.4]
MCBMB27_03208: dihydrolipoyl dehydrogenase [K00382; EC 1.8.1.4]
MCBMB27_04907: dihydrolipoyl dehydrogenase [K00382; EC 1.8.1.4]

Modules complete in this genome:
Tetrahydrofolate biosynthesis, GTP => THF (M00126)
C1-unit interconversion, prokaryotes (M00140)
